Glycosaminoglycan biosynthesis - heparan sulfate / heparin - Biomphalaria glabrata (bloodfluke planorb)
KEGG pathway bgt00534
Organism: Biomphalaria glabrata (bloodfluke planorb) (Eukaryotes > Animals > other Protostomes > Mollusks)
Genes are placed on KEGG's reference pathway by orthology. The organism may not use every step.
Only part of this genome's gene assignments is listed here.
Class: Metabolism > Glycan biosynthesis and metabolism

Glycosaminoglycan biosynthesis, linkage tetrasaccharide (module M00057, complete in this genome):
(1) [Protein]-L-serine => (Xyl)1 (Ser)1. UDP-D-xylose + [Protein]-L-serine <=> UDP + G00154 (R05925, EC 2.4.2.26). Catalysed by protein xylosyltransferase: 106050394.
(2) (Xyl)1 (Ser)1 => (Gal)1 (Xyl)1 (Ser)1. UDP-D-galactose + G00154 <=> UDP + G00155 (R05926, EC 2.4.1.133). Catalysed by xylosylprotein 4-beta-galactosyltransferase: 106059572.
(3) (Gal)1 (Xyl)1 (Ser)1 => (Gal)2 (Xyl)1 (Ser)1. UDP-D-galactose + G00155 <=> UDP + G00156 (R05927, EC 2.4.1.134). Catalysed by galactosylxylosylprotein 3-beta-galactosyltransferase: 106065403.
(4) (Gal)2 (Xyl)1 (Ser)1 => (Gal)2 (GlcA)1 (Xyl)1 (Ser)1. UDP-D-glucuronate + G00156 <=> UDP + G00157 (R05928, EC 2.4.1.135). Catalysed by galactosylgalactosylxylosylprotein 3-beta-glucuronosyltransferase 3: 106062171, 106062172, 106075993.

Glycosaminoglycan biosynthesis, heparan sulfate backbone (module M00059, complete in this genome):
(1) (Gal)2 (GlcA)1 (Xyl)1 (Ser)1 => (Gal)2 (GlcA)1 (GlcNAc)1 (Xyl)1 (Ser)1. UDP-N-acetyl-D-glucosamine + G00157 <=> UDP + G00162 (R05930, EC 2.4.1.223). Catalysed by alpha-1,4-N-acetylglucosaminyltransferase EXTL3: 106070127.
(2) (Gal)2 (GlcA)1 (GlcNAc)1 (Xyl)1 (Ser)1 => (Gal)2 (GlcA)2 (GlcNAc)1 (Xyl)1 (Ser)1. UDP-D-glucuronate + G00162 <=> UDP + G00163 (R05935, EC 2.4.1.225). Catalysed by glucuronyl/N-acetylglucosaminyl transferase EXT1: 106055537; glucuronyl/N-acetylglucosaminyl transferase EXT2: 106058680.
(3) (Gal)2 (GlcA)2 (GlcNAc)1 (Xyl)1 (Ser)1 => (Gal)2 (GlcA)2 (GlcNAc)2 (Xyl)1 (Ser)1. UDP-N-acetyl-D-glucosamine + G00163 <=> UDP + G00164 (R05936, EC 2.4.1.224). Catalysed by alpha-1,4-N-acetylglucosaminyltransferase EXTL3: 106070127.

Further reactions:
* G00164 + UDP-D-glucuronate <=> G00165 + UDP (R10138, EC 2.4.1.225). Catalysed by glucuronyl/N-acetylglucosaminyl transferase EXT1: 106055537; glucuronyl/N-acetylglucosaminyl transferase EXT2: 106058680.
* G00165 + UDP-N-acetyl-D-glucosamine <=> G13062 + UDP (R10139, EC 2.4.1.224). Catalysed by glucuronyl/N-acetylglucosaminyl transferase EXT1: 106055537; glucuronyl/N-acetylglucosaminyl transferase EXT2: 106058680.

Other genes on the map:
* 106052057: heparan sulfate glucosamine 3-O-sulfotransferase 1-like [K01024; EC 2.8.2.23]
* 106067014: heparan sulfate glucosamine 3-O-sulfotransferase 1-like [K01024; EC 2.8.2.23]
* 106071274: D-glucuronyl C5-epimerase-like [K01793; EC 5.1.3.17]
* 106055787: heparan-sulfate 6-O-sulfotransferase 2-like [K02514; EC 2.8.2.-]
* 106064227: bifunctional heparan sulfate N-deacetylase/N-sulfotransferase 3-like [K02577; EC 3.5.1.-, 2.8.2.8]
* 106070909: bifunctional heparan sulfate N-deacetylase/N-sulfotransferase 2-like [K02577; EC 3.5.1.-, 2.8.2.8]
* 106050134: heparan sulfate glucosamine 3-O-sulfotransferase 3B1-like [K07809; EC 2.8.2.30]
* 106058758: heparan sulfate glucosamine 3-O-sulfotransferase 6-like [K07809; EC 2.8.2.30]
* 106062579: heparan sulfate glucosamine 3-O-sulfotransferase 1-like [K07809; EC 2.8.2.30]
* 106069164: heparan sulfate glucosamine 3-O-sulfotransferase 3B1-like [K07809; EC 2.8.2.30]
* 106055760: uncharacterized protein LOC106055760 [K08102; EC 2.8.2.-]
* 106055181: heparan sulfate glucosamine 3-O-sulfotransferase 1-like [K08104; EC 2.8.2.23]
* 106059058: heparan sulfate glucosamine 3-O-sulfotransferase 5-like [K08104; EC 2.8.2.23]
* 106060125: heparan sulfate glucosamine 3-O-sulfotransferase 5-like [K08104; EC 2.8.2.23]
* 106065692: heparan sulfate glucosamine 3-O-sulfotransferase 1-like [K08104; EC 2.8.2.23]
* 106066295: heparan sulfate glucosamine 3-O-sulfotransferase 1-like [K08104; EC 2.8.2.23]

Modules complete in this genome:
* Glycosaminoglycan biosynthesis, linkage tetrasaccharide (M00057)
* Glycosaminoglycan biosynthesis, heparan sulfate backbone (M00059)
